EMBL GEMs Legionella lansingensis DSM 19556 ATCC 49751: Murein Recycling
Organism: Legionella lansingensis DSM 19556 ATCC 49751
22 reactions and 17 genes.
The model file names no subsystems; reactions are grouped by the subsystem or pathway that their identifiers have in BiGG, VMH, KEGG or MetaCyc, so a group may be only a fragment of its pathway.

reaction | equation | compartment | EC | gene rule | PMID
MDDEP3pp: Murein D,D-endopeptidase (murein5px4p) (periplasm) | H2O + Two disacharide linked murein units, pentapeptide crosslinked tetrapeptide (A2pm->D-ala) (middle of chain) => Two linked disacharide pentapeptide and tetrapeptide murein units (uncrosslinked, middle of chain) | periplasm | - | WP_028372580.1 | -
MDDEP4pp: Murein D,D-endopeptidase (murein4px4px4p) (periplasm) | H2O + Three disacharide linked murein units (tetrapeptide crosslinked tetrapeptide (A2pm->D-ala) & tetrapeptide corsslinked tetrapeptide (A2pm->D-ala)) (middle of chain) => Three disacharide linked murein units (tetrapeptide crosslinked tetrapeptide (A2pm->D-ala), one uncrosslinked tetrapaptide) (middle of chain) | periplasm | - | WP_028372580.1 | -
MLTGY4pp: Murein lytic transglycosylase (murein4px4p4p) (periplasm) | Three disacharide linked murein units (tetrapeptide crosslinked tetrapeptide (A2pm->D-ala), one uncrosslinked tetrapaptide) (middle of chain) => N-Acetyl-D-glucosamine(anhydrous)N-Acetylmuramyl-tetrapeptide + Two disacharide linked murein units, tetrapeptide corsslinked tetrapeptide (A2pm->D-ala) (middle of chain) | periplasm | - | WP_028372739.1 or WP_028373507.1 or WP_028373639.1 or WP_028373816.1 | -
AGM4PApp: N-Acetyl-D-glucosamine(anhydrous)N-Acetylmuramyl-tetrapeptide amidase (periplasm) | N-Acetyl-D-glucosamine(anhydrous)N-Acetylmuramyl-tetrapeptide + H2O => L-alanine-D-glutamate-meso-2,6-diaminoheptanedioate-D-alanine + N-Acetyl-D-glucosamine(anhydrous)N-Acetylmuramic acid | periplasm | - | WP_028373179.1 | -
4PEPTabcpp: Tetrapeptide (LalaDgluMdapDala) transport via ABC system (periplasm) | ATP [cytosol] + H2O [cytosol] + L-alanine-D-glutamate-meso-2,6-diaminoheptanedioate-D-alanine [periplasm] => L-alanine-D-glutamate-meso-2,6-diaminoheptanedioate-D-alanine [cytosol] + ADP [cytosol] + H+ [cytosol] + Phosphate [cytosol] | several | - | - | -
4PCP: Tetrapeptide L,D-carboxypeptidase | L-alanine-D-glutamate-meso-2,6-diaminoheptanedioate-D-alanine + H2O => L-alanine-D-glutamate-meso-2,6-diaminoheptanedioate + D-Alanine | cytosol | - | WP_028374306.1 | -
UM3PL: UDP-N-acetylmuramate:L-alanyl-gamma-D-glutamyl-meso-diaminopimelate ligase | L-alanine-D-glutamate-meso-2,6-diaminoheptanedioate + ATP + UDP-N-acetylmuramate => ADP + H+ + Phosphate + UDP-N-acetylmuramoyl-L-alanyl-D-gamma-glutamyl-meso-2,6-diaminopimelate | cytosol | - | WP_028372904.1 | -
UM4PL: UDP-N-acetylmuramate:L-alanyl-gamma-D-glutamyl-meso-diaminopimelate-D-alanine ligase | L-alanine-D-glutamate-meso-2,6-diaminoheptanedioate-D-alanine + ATP + UDP-N-acetylmuramate => ADP + H+ + Phosphate + UDP-N-acetylmuramoyl-L-alanyl-D-gamma-glutamyl-meso-2,6-diaminopimelate-D-alanine | cytosol | - | WP_028372904.1 | -
UM4PCP: UDP-N-acetylmuramoyl-L-alanyl-D-gamma-glutamyl-meso-2,6-diaminopimelate-D-alanine L,D-carboxypeptidase | H2O + UDP-N-acetylmuramoyl-L-alanyl-D-gamma-glutamyl-meso-2,6-diaminopimelate-D-alanine => D-Alanine + UDP-N-acetylmuramoyl-L-alanyl-D-gamma-glutamyl-meso-2,6-diaminopimelate | cytosol | - | WP_028374306.1 | -
AGMt2pp: GlcNAc-anhMurNAc transport in via proton symport (periplasm) | N-Acetyl-D-glucosamine(anhydrous)N-Acetylmuramic acid [periplasm] + H+ [periplasm] => N-Acetyl-D-glucosamine(anhydrous)N-Acetylmuramic acid [cytosol] + H+ [cytosol] | several | - | WP_028373072.1 | -
AGMH: N-Acetyl-D-glucosamine(anhydrous)N-Acetylmuramyl beta -1,4-N-acetylglucosaminidase | N-Acetyl-D-glucosamine(anhydrous)N-Acetylmuramic acid + H2O => N-Acetyl-D-glucosamine + 1,6-anhydrous-N-Acetylmuramate | cytosol | - | - | -
ACGAMK: N-acetylglucosamine kinase | N-Acetyl-D-glucosamine + ATP => N-Acetyl-D-glucosamine 6-phosphate + ADP + H+ | cytosol | 2.7.1.59 | - | -
ANHMK: 1,6-anhydrous-N-Acetylmuramate kinase | 1,6-anhydrous-N-Acetylmuramate + ATP + H2O => N-acetylmuramate 6-phosphate + ADP + H+ | cytosol | - | WP_035915726.1 | -
AGM4Pt2pp: GlcNAc-anhMurNAc tetrapeptide transport in via proton symport (periplasm) | N-Acetyl-D-glucosamine(anhydrous)N-Acetylmuramyl-tetrapeptide [periplasm] + H+ [periplasm] => N-Acetyl-D-glucosamine(anhydrous)N-Acetylmuramyl-tetrapeptide [cytosol] + H+ [cytosol] | several | - | WP_028373072.1 | -
AGM4PCP: N-Acetyl-D-glucosamine(anhydrous)N-Acetylmuramyl-tetrapeptide L,D-carboxypeptidase | N-Acetyl-D-glucosamine(anhydrous)N-Acetylmuramyl-tetrapeptide + H2O => D-Alanine + N-Acetyl-D-glucosamine(anhydrous)N-Acetylmuramyl-tripeptide | cytosol | - | WP_028374306.1 | -
AGM3PA: N-Acetyl-D-glucosamine(anhydrous)N-Acetylmuramyl-tripeptide amidase | N-Acetyl-D-glucosamine(anhydrous)N-Acetylmuramyl-tripeptide + H2O => L-alanine-D-glutamate-meso-2,6-diaminoheptanedioate + N-Acetyl-D-glucosamine(anhydrous)N-Acetylmuramic acid | cytosol | - | - | -
MDDEP1pp: Murein D,D-endopeptidase (murein4px4p) (periplasm) | H2O + Two disacharide linked murein units, tetrapeptide corsslinked tetrapeptide (A2pm->D-ala) (middle of chain) => Two linked disacharide tetrapeptide murein units (uncrosslinked, middle of chain) | periplasm | - | WP_028372580.1 | -
MLTGY1pp: Murein lytic transglycosylase (murein4p4p) (periplasm) | Two linked disacharide tetrapeptide murein units (uncrosslinked, middle of chain) => 2 N-Acetyl-D-glucosamine(anhydrous)N-Acetylmuramyl-tetrapeptide | periplasm | - | WP_028372739.1 or WP_028373507.1 or WP_028373639.1 or WP_028373816.1 | -
MLDEP2pp: Murein L,D-endopeptidase (murein5px3p) (periplasm) | H2O + Two disacharide linked murein units, pentapeptide corsslinked tripeptide (A2pm->A2pm) (middle of chain) => Two linked disacharide pentapeptide and tripeptide murein units (uncrosslinked, middle of chain) | periplasm | - | WP_028372167.1 or WP_028372536.1 or WP_028372900.1 or WP_028373159.1 or WP_035915462.1 or WP_035916168.1 or WP_051546244.1 | -
MLTGY2pp: Murein lytic transglycosylase (murein4p3p) (periplasm) | Two linked disacharide tetrapeptide and tripeptide murein units (uncrosslinked, middle of chain) => N-Acetyl-D-glucosamine(anhydrous)N-Acetylmuramyl-tripeptide + N-Acetyl-D-glucosamine(anhydrous)N-Acetylmuramyl-tetrapeptide | periplasm | - | WP_028372739.1 or WP_028373507.1 or WP_028373639.1 or WP_028373816.1 | -
AGM3Pt2pp: GlcNAc-anhMurNAc tripeptide transport in via proton symport (periplasm) | N-Acetyl-D-glucosamine(anhydrous)N-Acetylmuramyl-tripeptide [periplasm] + H+ [periplasm] => N-Acetyl-D-glucosamine(anhydrous)N-Acetylmuramyl-tripeptide [cytosol] + H+ [cytosol] | several | - | WP_028373072.1 | -
MLTGY3pp: Murein lytic transglycosylase (murein3p3p) (periplasm) | Two linked disacharide tripeptide murein units (uncrosslinked, middle of chain) => 2 N-Acetyl-D-glucosamine(anhydrous)N-Acetylmuramyl-tripeptide | periplasm | - | WP_028372739.1 or WP_028373507.1 or WP_028373639.1 or WP_028373816.1 | -